# External stimuli response > pathogen > pattern-triggered immunity (PTI) network > fungal elicitor response

Organism: Solanum lycopersicum
Source: MapMan bin assignment (PLAZA 5.0)

External stimuli response > pathogen > pattern-triggered immunity (PTI) network > fungal elicitor response > CERK1-LYK5 chitin receptor complex (5):
- Lyk13 (LysM receptor-like kinase 13)
- LYK1 (LysM receptor-like kinase)
- Solyc02g081040.4
- Lyk2 (LysM receptor-like kinase 2)
- Solyc02g081050.4

External stimuli response > pathogen > pattern-triggered immunity (PTI) network > fungal elicitor response > chitin receptor protein kinase (CEBiP) (1):
LOC101253732

External stimuli response > pathogen > pattern-triggered immunity (PTI) network > fungal elicitor response > protein kinase (PBL27/RLCK185) (4):
- LOC101261950 (probable serine/threonine-protein kinase PBL7)
- LOC101245581 (serine/threonine-protein kinase PBL27)
- LOC101256183 (serine/threonine-protein kinase PBS1)
- LOC101258609 (probable serine/threonine-protein kinase PBL7)

Identifier: 26.9.1.2
Parent bin: External stimuli response > pathogen > pattern-triggered immunity (PTI) network
Child terms with annotated genes: External stimuli response > pathogen > pattern-triggered immunity (PTI) network > fungal elicitor response > CERK1-LYK5 chitin receptor complex (5); External stimuli response > pathogen > pattern-triggered immunity (PTI) network > fungal elicitor response > chitin receptor protein kinase (CEBiP) (1); External stimuli response > pathogen > pattern-triggered immunity (PTI) network > fungal elicitor response > protein kinase (PBL27/RLCK185) (4)
